MapMan bin: Protein modification > phosphorylation > protein serine/threonine phosphatase superfamily > PPP Fe-Zn-dependent phosphatase families > PP7-class phosphatase
Species: Eragrostis curvula
Database: MapMan bin assignment (PLAZA 5.0)
Identifier: 18.4.25.1.6
Parent bin: Protein modification > phosphorylation > protein serine/threonine phosphatase superfamily > PPP Fe-Zn-dependent phosphatase families

Genes assigned to this bin (2):
- EJB05_48321
- EJB05_55496
